A KEGG organism pathway
Organism: Arvicanthis niloticus (African grass rat) (Eukaryotes > Animals > Mammals > Rodents)
Derived from the reference map by orthology, which does not show that the pathway is active here.

## Interactions and regulation (reference wiring, genes placed by orthology)
- Cd80/Cd86 activates Cd28 and Ctla4.
- Vegfa activates Flt1.
- Angpt1 binds Tek.
- Itgal/Itgb2 binds Icam1.
- Tlr2/Tlr4 indirectly activates Jun/Fos.
- Tnfsf11 activates Tnfrsf11a.

## Genes
- Ctsv (117713897): cathepsin L2 [K01365; EC 3.4.22.15]
- Ctsk (117707493): cathepsin K [K01371; EC 3.4.22.38]
- 117699743: interstitial collagenase B-like [K01388; EC 3.4.24.7]
- 117699745: interstitial collagenase B [K01388; EC 3.4.24.7]
- 117699856: interstitial collagenase A [K01388; EC 3.4.24.7]
- 143439570: interstitial collagenase B-like [K01388; EC 3.4.24.7]
- 143439571: interstitial collagenase B [K01388; EC 3.4.24.7]
- 143439703: interstitial collagenase A [K01388; EC 3.4.24.7]
- 117699631: stromelysin-1 [K01394; EC 3.4.24.17]
- 143439704: stromelysin-1 [K01394; EC 3.4.24.17]
- Atp6v1h (117698634): V-type proton ATPase subunit H isoform X1 [K02144]
- Atp6v1h (143438653): V-type H+-transporting ATPase subunit H [K02144]
- 117707709: LOW QUALITY PROTEIN: V-type proton ATPase catalytic subunit A-like [K02145; EC 7.1.2.2]
- Atp6v1a (117717713): V-type proton ATPase catalytic subunit A [K02145; EC 7.1.2.2]
- Atp6v0d2 (117698667): V-type proton ATPase subunit d 2 [K02146]
- Atp6v0d1 (117723206): V-type proton ATPase subunit d 1 [K02146]
- Atp6v0d2 (143438494): V-type H+-transporting ATPase subunit d [K02146]
- Atp6v1b1 (117715679): V-type proton ATPase subunit B, kidney isoform [K02147]
- Atp6v1b2 (117721401): V-type proton ATPase subunit B, brain isoform [K02147]
- Atp6v1c2 (117716911): V-type proton ATPase subunit C 2 isoform X1 [K02148]
- Atp6v1c1 (117719104): V-type proton ATPase subunit C 1 [K02148]
- Atp6v1d (117697170): V-type proton ATPase subunit D [K02149]
- Atp6v1d (143437064): V-type H+-transporting ATPase subunit D [K02149]
- Atp6v1e1 (117715308): V-type proton ATPase subunit E 1 [K02150]
- Atp6v1e2 (117717293): V-type proton ATPase subunit E 2 [K02150]
- 117709352: V-type proton ATPase subunit F-like [K02151]
- Atp6v1f (117720644): V-type proton ATPase subunit F [K02151]
- Atp6v1g1 (117709546): V-type proton ATPase subunit G 1 [K02152]
- Atp6v1g3 (117716596): V-type proton ATPase subunit G 3 [K02152]
- Atp6v1g2 (117724963): V-type proton ATPase subunit G 2 isoform X1 [K02152]
- Atp6v0e1 (117711905): V-type proton ATPase subunit e 1 [K02153]
- Atp6v0e2 (117720909): V-type proton ATPase subunit e 2 [K02153]
- Atp6v0a2 (117697792): V-type proton ATPase 116 kDa subunit a [K02154]
- Atp6v0a1 (117711166): V-type proton ATPase 116 kDa subunit a isoform X1 [K02154]
- Tcirg1 (117719332): V-type proton ATPase 116 kDa subunit a [K02154]
- Atp6v0a4 (117720582): V-type proton ATPase 116 kDa subunit a isoform X1 [K02154]
- Atp6v0a2 (143437806): V-type H+-transporting ATPase subunit a [K02154]
- Atp6v0c (117710145): V-type proton ATPase 16 kDa proteolipid subunit [K02155]
- Tnf (117724681): tumor necrosis factor isoform X1 [K03156]
- Ltb (117724801): lymphotoxin beta (TNF superfamily, member 3) [K03157]
- Atp6v0b (117709399): V-type proton ATPase 21 kDa proteolipid subunit [K03661]
- Atp6ap1 (117694687): V-type proton ATPase subunit S1 isoform X1 [K03662]
- Fos (117697448): proto-oncogene c-Fos [K04379]
- Fos (143436951): protein c-Fos [K04379]
- Il1a (117704255): interleukin-1 alpha [K04383]
- Jun (117709069): transcription factor AP-1 [K04448]
- Il1b (117704054): interleukin-1 beta isoform X1 [K04519]
- Ifng (117696651): interferon gamma [K04687]
- Ifng (143435727): interferon gamma [K04687]
- Flt1 (117697779): vascular endothelial growth factor receptor 1 isoform X1 [K05096; EC 2.7.10.1]
- Flt1 (143438224): vascular endothelial growth factor receptor 1 isoform X1 [K05096; EC 2.7.10.1]
- Tek (117709160): angiopoietin-1 receptor isoform X1 [K05121; EC 2.7.10.1]
- Tnfrsf11a (117716048): tumor necrosis factor receptor superfamily member 11A [K05147]
- Pth (117698006): parathyroid hormone [K05261]
- Il6 (117720807): interleukin-6 [K05405]
- 117711305: C-C motif chemokine 3 [K05408]
- Cd80 (117718031): T-lymphocyte activation antigen CD80 [K05412]
- Cd86 (117718089): T-lymphocyte activation antigen CD86 [K05413]
- Il23a (117696811): interleukin-23 subunit alpha [K05426]
- Csf2 (117711918): granulocyte-macrophage colony-stimulating factor [K05427]
- Il15 (117723173): interleukin-15 isoform X1 [K05433]
- Vegfa (117722213): vascular endothelial growth factor A isoform X1 [K05448]
- Csf1 (117706885): macrophage colony-stimulating factor 1 isoform X1 [K05453]
- Angpt1 (117719114): angiopoietin-1 isoform X1 [K05465]
- Tnfsf11 (117705932): tumor necrosis factor ligand superfamily member 11 isoform X1 [K05473]
- Tnfsf13 (117711664): tumor necrosis factor ligand superfamily member 13 isoform X1 [K05475]
- Tnfsf13b (117721807): tumor necrosis factor ligand superfamily member 13B isoform X1 [K05476]
- Il17a (117722669): interleukin-17A [K05489]
- 117712876: growth-regulated alpha protein isoform X1 [K05505]
- 117712987: C-X-C motif chemokine 2 [K05505]
- 117713027: C-X-C motif chemokine 3 [K05505]
- 117712853: C-X-C motif chemokine 5-like [K05506]
- Itgal (117710925): integrin alpha-L isoform X1 [K05718]
- Itgb2 (117724530): integrin beta-2 [K06464]
- Cd28 (117706160): T-cell-specific surface glycoprotein CD28 [K06470]
- Icam1 (117714210): intercellular adhesion molecule 1 [K06490]
- Ctla4 (117706214): cytotoxic T-lymphocyte protein 4 isoform X1 [K06538]
- 117724116: class II histocompatibility antigen, M alpha chain [K06752]
- 117724153: rano class II histocompatibility antigen, D-1 beta chain-like isoform X1 [K06752]
- 117724155: H-2 class II histocompatibility antigen, I-E beta chain [K06752]
- 117724265: HLA class II histocompatibility antigen, DP beta 1 chain-like [K06752]
- 117724266: rano class II histocompatibility antigen, B-1 beta chain-like [K06752]
- 117724267: H-2 class II histocompatibility antigen, E-U alpha chain [K06752]
- 117724439: H-2 class II histocompatibility antigen, E-U alpha chain-like [K06752]
- 117724491: HLA class II histocompatibility antigen, DO alpha chain [K06752]
- 117724498: RLA class II histocompatibility antigen, DP alpha-1 chain [K06752]
- 117724568: H-2 class II histocompatibility antigen, I-E alpha chain-like [K06752]
- 117724845: class II histocompatibility antigen, M beta 1 chain [K06752]
- 117724929: HLA class II histocompatibility antigen, DO beta chain [K06752]
- 117724945: H-2 class II histocompatibility antigen, A beta chain [K06752]
- 117724946: H-2 class II histocompatibility antigen, A-R alpha chain-like [K06752]
- 117701531: stromal cell-derived factor 1-like [K10031]
- Cxcl12 (117715074): stromal cell-derived factor 1 [K10031]
- Tlr2 (117707783): toll-like receptor 2 [K10159]
- Tlr4 (117709586): toll-like receptor 4 isoform X1 [K10160]
- Ccl5 (117711280): C-C motif chemokine 5 [K12499]
- Tgfb1 (117713589): transforming growth factor beta-1 proprotein [K13375]
- Tgfb2 (117716112): transforming growth factor beta-2 proprotein isoform X1 [K13376]
- Tgfb3 (117697375): transforming growth factor beta-3 proprotein [K13377]
- Tgfb3 (143436945): transforming growth factor beta-3 [K13377]
- Acp5 (117713914): tartrate-resistant acid phosphatase type 5 [K14379; EC 3.1.3.2]
- 117709856: C-C motif chemokine 2 [K14624]
- 117711484: C-C motif chemokine 12-like [K14624]
- Ccl20 (117722742): LOW QUALITY PROTEIN: C-C motif chemokine 20 [K14625]

This pathway is Rheumatoid arthritis - Arvicanthis niloticus (African grass rat).
KEGG pathway anu05323
Class: Human Diseases > Immune disease

Rheumatoid arthritis (RA) is a chronic autoimmune joint disease where persistent inflammation affects bone remodeling leading to progressive bone destruction. In RA, abnormal activation of the immune system elevates pro-inflammatory cytokines and chemokines levels, which can promote synovial angiogenesis and leukocyte infiltration. The synovium forms a hyperplastic pannus with infiltrated macrophage-like and fibroblast-like synoviocytes and invades joints by secreting proteinases and inducing osteoclast differentiation.
